L-arginine biosynthesis in Haloarcula taiwanensis

Class: Amino-acid biosynthesis. Proteins placed by automatic annotation (unreviewed entries).

Sub-pathway: carbamoyl phosphate from bicarbonate
Step 1 of 1: carbamoyl-phosphate synthase (glutamine-hydrolyzing) (EC 6.3.5.5). Genes: carA (BVU17_02960, A0A2H4ZVP4)
  hydrogencarbonate + L-glutamine + 2 ATP + H2O = carbamoyl phosphate + L-glutamate + 2 ADP + phosphate + 2 H(+) [RHEA:18633]
  L-glutamine + H2O = L-glutamate + NH4(+) [RHEA:15889]
Step 1 of 1: carbamoyl-phosphate synthase (glutamine-hydrolyzing) (EC 6.3.5.5); carbamoyl-phosphate synthase (ammonia) (EC 6.3.4.16). Genes: carB (BVU17_02945, A0A2H4ZVK4)
  hydrogencarbonate + L-glutamine + 2 ATP + H2O = carbamoyl phosphate + L-glutamate + 2 ADP + phosphate + 2 H(+) [RHEA:18633]
  hydrogencarbonate + NH4(+) + 2 ATP = carbamoyl phosphate + 2 ADP + phosphate + 2 H(+) [RHEA:18029]

Sub-pathway: L-arginine from L-ornithine and carbamoyl phosphate
Step 2 of 3: argininosuccinate synthase (EC 6.3.4.5). Genes: argG (BVU17_15020, A0A2H5A2L8)
  L-citrulline + L-aspartate + ATP = 2-(N(omega)-L-arginino)succinate + AMP + diphosphate + H(+) [RHEA:10932]
Step 3 of 3: argininosuccinate lyase (EC 4.3.2.1). Genes: argH (BVU17_15015, A0A2H5A205)
  2-(N(omega)-L-arginino)succinate = fumarate + L-arginine [RHEA:24020]

Not placed at a step:
Member: [amino-group carrier protein]-L-glutamate 6-kinase (EC 2.7.2.19); [amino-group carrier protein]-L-2-aminoadipate 6-kinase (EC 2.7.2.17). Genes: lysZ (BVU17_14995, A0A2H5A203)
  [amino-group carrier protein]-C-terminal-gamma-(L-glutamyl)-L-glutamate + ATP = [amino-group carrier protein]-C-terminal-gamma-(5-phospho-L-glutamyl)-L-glutamate + ADP [RHEA:52632]
  [amino-group carrier protein]-C-terminal-N-(1,4-dicarboxybutan-1-yl)-L-glutamine + ATP = [amino-group carrier protein]-C-terminal-N-(1-carboxy-5-phosphooxy-5-oxopentan-1-yl)-L-glutamine + ADP [RHEA:41944]
Member: [amino-group carrier protein]-5-phospho-L-glutamate reductase (EC 1.2.1.106); [amino-group carrier protein]-6-phospho-L-2-aminoadipate reductase (EC 1.2.1.103). Genes: lysY (BVU17_15000, A0A2H5A1Z7)
  [amino-group carrier protein]-C-terminal-gamma-(L-glutamyl-5-semialdehyde)-L-glutamate + phosphate + NADP(+) = [amino-group carrier protein]-C-terminal-gamma-(5-phospho-L-glutamyl)-L-glutamate + NADPH + H(+) [RHEA:52668]
  [amino-group carrier protein]-C-terminal-N-(1-carboxy-5-oxopentan-1-yl)-L-glutamine + phosphate + NADP(+) = [amino-group carrier protein]-C-terminal-N-(1-carboxy-5-phosphooxy-5-oxopentan-1-yl)-L-glutamine + NADPH + H(+) [RHEA:41948]
Member: [amino-group carrier protein]-gamma-(L-ornithyl)-L-glutamate aminotransferase (EC 2.6.1.124); [amino group carrier protein]-gamma-(L-lysyl)-L-glutamate aminotransferase (EC 2.6.1.118). Genes: lysJ (BVU17_14990, A0A2H5A258)
  [amino-group carrier protein]-C-terminal-gamma-(L-ornithyl)-L-glutamate + 2-oxoglutarate = [amino-group carrier protein]-C-terminal-gamma-(L-glutamyl-5-semialdehyde)-L-glutamate + L-glutamate [RHEA:52672]
  [amino-group carrier protein]-C-terminal-gamma-(L-lysyl)-L-glutamate + 2-oxoglutarate = [amino-group carrier protein]-C-terminal-N-(1-carboxy-5-oxopentan-1-yl)-L-glutamine + L-glutamate [RHEA:41952]
Member: [amino group carrier protein]-ornithine hydrolase (EC 3.5.1.132); [amino group carrier protein]-lysine hydrolase (EC 3.5.1.130). Genes: lysK (BVU17_14985, A0A2H5A1Z4)
  [amino-group carrier protein]-C-terminal-gamma-(L-ornithyl)-L-glutamate + H2O = [amino-group carrier protein]-C-terminal-L-glutamate + L-ornithine [RHEA:52676]
  [amino-group carrier protein]-C-terminal-gamma-(L-lysyl)-L-glutamate + H2O = [amino-group carrier protein]-C-terminal-L-glutamate + L-lysine [RHEA:48684]
